maker-scaffold03711-augustus-gene-0.13 targets (part 1 of 4)
Castanea mollissima, PlantRegMap

Genes with the motif in their promoter (5627):
augustus_masked-scaffold00018-abinit-gene-0.1, augustus_masked-scaffold00022-abinit-gene-1.0, augustus_masked-scaffold00027-abinit-gene-1.1, augustus_masked-scaffold00032-abinit-gene-2.2, augustus_masked-scaffold00032-abinit-gene-2.3, augustus_masked-scaffold00059-abinit-gene-1.7, augustus_masked-scaffold00070-abinit-gene-0.21, augustus_masked-scaffold00073-abinit-gene-1.13, augustus_masked-scaffold00075-abinit-gene-1.5, augustus_masked-scaffold00079-abinit-gene-1.15, augustus_masked-scaffold00096-abinit-gene-1.14, augustus_masked-scaffold00111-abinit-gene-1.9, augustus_masked-scaffold00114-abinit-gene-0.0, augustus_masked-scaffold00114-abinit-gene-0.13, augustus_masked-scaffold00114-abinit-gene-1.1, augustus_masked-scaffold00155-abinit-gene-1.5, augustus_masked-scaffold00192-abinit-gene-1.9, augustus_masked-scaffold00196-abinit-gene-0.0, augustus_masked-scaffold00215-abinit-gene-1.5, augustus_masked-scaffold00217-abinit-gene-0.9, augustus_masked-scaffold00230-abinit-gene-0.11, augustus_masked-scaffold00245-abinit-gene-0.0, augustus_masked-scaffold00283-abinit-gene-1.3, augustus_masked-scaffold00297-abinit-gene-0.3, augustus_masked-scaffold00311-abinit-gene-0.0,
augustus_masked-scaffold00323-abinit-gene-0.20, augustus_masked-scaffold00339-abinit-gene-0.11, augustus_masked-scaffold00360-abinit-gene-0.4, augustus_masked-scaffold00363-abinit-gene-0.7, augustus_masked-scaffold00413-abinit-gene-1.1, augustus_masked-scaffold00416-abinit-gene-0.3, augustus_masked-scaffold00422-abinit-gene-0.13, augustus_masked-scaffold00438-abinit-gene-1.2, augustus_masked-scaffold00445-abinit-gene-1.5, augustus_masked-scaffold00446-abinit-gene-0.0, augustus_masked-scaffold00448-abinit-gene-0.16, augustus_masked-scaffold00454-abinit-gene-1.6, augustus_masked-scaffold00456-abinit-gene-1.0, augustus_masked-scaffold00465-abinit-gene-0.1, augustus_masked-scaffold00472-abinit-gene-0.0, augustus_masked-scaffold00495-abinit-gene-0.6, augustus_masked-scaffold00496-abinit-gene-0.8, augustus_masked-scaffold00503-abinit-gene-0.12, augustus_masked-scaffold00505-abinit-gene-0.0, augustus_masked-scaffold00509-abinit-gene-0.13, augustus_masked-scaffold00529-abinit-gene-0.7, augustus_masked-scaffold00538-abinit-gene-1.4, augustus_masked-scaffold00564-abinit-gene-0.4, augustus_masked-scaffold00575-abinit-gene-0.0, augustus_masked-scaffold00586-abinit-gene-0.4,
augustus_masked-scaffold00591-abinit-gene-0.14, augustus_masked-scaffold00592-abinit-gene-0.7, augustus_masked-scaffold00606-abinit-gene-0.17, augustus_masked-scaffold00633-abinit-gene-0.3, augustus_masked-scaffold00673-abinit-gene-0.10, augustus_masked-scaffold00676-abinit-gene-0.11, augustus_masked-scaffold00682-abinit-gene-0.12, augustus_masked-scaffold00682-abinit-gene-0.9, augustus_masked-scaffold00712-abinit-gene-0.0, augustus_masked-scaffold00714-abinit-gene-0.10, augustus_masked-scaffold00729-abinit-gene-0.0, augustus_masked-scaffold00762-abinit-gene-0.10, augustus_masked-scaffold00766-abinit-gene-0.12, augustus_masked-scaffold00770-abinit-gene-0.7, augustus_masked-scaffold00777-abinit-gene-0.3, augustus_masked-scaffold00781-abinit-gene-0.11, augustus_masked-scaffold00823-abinit-gene-0.7, augustus_masked-scaffold00827-abinit-gene-0.12, augustus_masked-scaffold00832-abinit-gene-0.16, augustus_masked-scaffold00837-abinit-gene-0.14, augustus_masked-scaffold00861-abinit-gene-0.5, augustus_masked-scaffold00871-abinit-gene-0.11, augustus_masked-scaffold00871-abinit-gene-0.8, augustus_masked-scaffold00873-abinit-gene-0.0, augustus_masked-scaffold00884-abinit-gene-0.4,
augustus_masked-scaffold00891-abinit-gene-0.9, augustus_masked-scaffold00894-abinit-gene-0.4, augustus_masked-scaffold00896-abinit-gene-0.3, augustus_masked-scaffold00897-abinit-gene-0.3, augustus_masked-scaffold00922-abinit-gene-0.6, augustus_masked-scaffold00952-abinit-gene-0.5, augustus_masked-scaffold00955-abinit-gene-0.2, augustus_masked-scaffold00971-abinit-gene-0.10, augustus_masked-scaffold01008-abinit-gene-0.0, augustus_masked-scaffold01027-abinit-gene-0.11, augustus_masked-scaffold01033-abinit-gene-0.0, augustus_masked-scaffold01035-abinit-gene-0.4, augustus_masked-scaffold01043-abinit-gene-0.5, augustus_masked-scaffold01097-abinit-gene-0.4, augustus_masked-scaffold01104-abinit-gene-0.7, augustus_masked-scaffold01167-abinit-gene-0.1, augustus_masked-scaffold01181-abinit-gene-0.7, augustus_masked-scaffold01182-abinit-gene-0.14, augustus_masked-scaffold01208-abinit-gene-0.9, augustus_masked-scaffold01215-abinit-gene-0.11, augustus_masked-scaffold01223-abinit-gene-0.6, augustus_masked-scaffold01277-abinit-gene-0.2, augustus_masked-scaffold01293-abinit-gene-0.1, augustus_masked-scaffold01293-abinit-gene-0.12, augustus_masked-scaffold01303-abinit-gene-0.2,
augustus_masked-scaffold01346-abinit-gene-0.4, augustus_masked-scaffold01355-abinit-gene-0.0, augustus_masked-scaffold01355-abinit-gene-0.8, augustus_masked-scaffold01385-abinit-gene-0.1, augustus_masked-scaffold01432-abinit-gene-0.14, augustus_masked-scaffold01454-abinit-gene-0.7, augustus_masked-scaffold01468-abinit-gene-0.7, augustus_masked-scaffold01494-abinit-gene-0.0, augustus_masked-scaffold01501-abinit-gene-0.5, augustus_masked-scaffold01509-abinit-gene-0.1, augustus_masked-scaffold01510-abinit-gene-0.7, augustus_masked-scaffold01534-abinit-gene-0.2, augustus_masked-scaffold01541-abinit-gene-0.6, augustus_masked-scaffold01565-abinit-gene-0.0, augustus_masked-scaffold01593-abinit-gene-0.1, augustus_masked-scaffold01598-abinit-gene-0.6, augustus_masked-scaffold01614-abinit-gene-0.2, augustus_masked-scaffold01650-abinit-gene-0.4, augustus_masked-scaffold01685-abinit-gene-0.6, augustus_masked-scaffold01713-abinit-gene-0.2, augustus_masked-scaffold01763-abinit-gene-0.2, augustus_masked-scaffold01775-abinit-gene-0.7, augustus_masked-scaffold01800-abinit-gene-0.8, augustus_masked-scaffold01808-abinit-gene-0.8, augustus_masked-scaffold01823-abinit-gene-0.5,
augustus_masked-scaffold01839-abinit-gene-0.4, augustus_masked-scaffold01859-abinit-gene-0.5, augustus_masked-scaffold01880-abinit-gene-0.5, augustus_masked-scaffold01898-abinit-gene-0.7, augustus_masked-scaffold01934-abinit-gene-0.3, augustus_masked-scaffold01953-abinit-gene-0.8, augustus_masked-scaffold01998-abinit-gene-0.3, augustus_masked-scaffold02044-abinit-gene-0.4, augustus_masked-scaffold02044-abinit-gene-0.9, augustus_masked-scaffold02049-abinit-gene-0.7, augustus_masked-scaffold02070-abinit-gene-0.1, augustus_masked-scaffold02098-abinit-gene-0.6, augustus_masked-scaffold02105-abinit-gene-0.8, augustus_masked-scaffold02118-abinit-gene-0.1, augustus_masked-scaffold02124-abinit-gene-0.4, augustus_masked-scaffold02135-abinit-gene-0.2, augustus_masked-scaffold02139-abinit-gene-0.7, augustus_masked-scaffold02151-abinit-gene-0.6, augustus_masked-scaffold02249-abinit-gene-0.4, augustus_masked-scaffold02300-abinit-gene-0.7, augustus_masked-scaffold02335-abinit-gene-0.1, augustus_masked-scaffold02350-abinit-gene-0.0, augustus_masked-scaffold02350-abinit-gene-0.2, augustus_masked-scaffold02353-abinit-gene-0.6, augustus_masked-scaffold02374-abinit-gene-0.5,
augustus_masked-scaffold02392-abinit-gene-0.0, augustus_masked-scaffold02412-abinit-gene-0.7, augustus_masked-scaffold02420-abinit-gene-0.7, augustus_masked-scaffold02427-abinit-gene-0.8, augustus_masked-scaffold02463-abinit-gene-0.2, augustus_masked-scaffold02473-abinit-gene-0.0, augustus_masked-scaffold02552-abinit-gene-0.0, augustus_masked-scaffold02562-abinit-gene-0.5, augustus_masked-scaffold02586-abinit-gene-0.2, augustus_masked-scaffold02587-abinit-gene-0.1, augustus_masked-scaffold02588-abinit-gene-0.3, augustus_masked-scaffold02633-abinit-gene-0.0, augustus_masked-scaffold02709-abinit-gene-0.4, augustus_masked-scaffold02741-abinit-gene-0.8, augustus_masked-scaffold02752-abinit-gene-0.6, augustus_masked-scaffold02758-abinit-gene-0.2, augustus_masked-scaffold02768-abinit-gene-0.6, augustus_masked-scaffold02821-abinit-gene-0.11, augustus_masked-scaffold02834-abinit-gene-0.5, augustus_masked-scaffold02867-abinit-gene-0.1, augustus_masked-scaffold02907-abinit-gene-0.9, augustus_masked-scaffold02941-abinit-gene-0.7, augustus_masked-scaffold02949-abinit-gene-0.5, augustus_masked-scaffold02960-abinit-gene-0.1, augustus_masked-scaffold03015-abinit-gene-0.6,
augustus_masked-scaffold03036-abinit-gene-0.8, augustus_masked-scaffold03058-abinit-gene-0.8, augustus_masked-scaffold03074-abinit-gene-0.4, augustus_masked-scaffold03092-abinit-gene-0.4, augustus_masked-scaffold03127-abinit-gene-0.6, augustus_masked-scaffold03146-abinit-gene-0.2, augustus_masked-scaffold03175-abinit-gene-0.1, augustus_masked-scaffold03181-abinit-gene-0.7, augustus_masked-scaffold03219-abinit-gene-0.0, augustus_masked-scaffold03220-abinit-gene-0.7, augustus_masked-scaffold03229-abinit-gene-0.5, augustus_masked-scaffold03300-abinit-gene-0.5, augustus_masked-scaffold03308-abinit-gene-0.1, augustus_masked-scaffold03328-abinit-gene-0.6, augustus_masked-scaffold03363-abinit-gene-0.1, augustus_masked-scaffold03397-abinit-gene-0.6, augustus_masked-scaffold03419-abinit-gene-0.5, augustus_masked-scaffold03428-abinit-gene-0.3, augustus_masked-scaffold03445-abinit-gene-0.7, augustus_masked-scaffold03454-abinit-gene-0.5, augustus_masked-scaffold03502-abinit-gene-0.9, augustus_masked-scaffold03544-abinit-gene-0.6, augustus_masked-scaffold03551-abinit-gene-0.3, augustus_masked-scaffold03572-abinit-gene-0.2, augustus_masked-scaffold03588-abinit-gene-0.4,
augustus_masked-scaffold03592-abinit-gene-0.5, augustus_masked-scaffold03613-abinit-gene-0.5, augustus_masked-scaffold03715-abinit-gene-0.0, augustus_masked-scaffold03794-abinit-gene-0.0, augustus_masked-scaffold03914-abinit-gene-0.5, augustus_masked-scaffold03927-abinit-gene-0.5, augustus_masked-scaffold03941-abinit-gene-0.8, augustus_masked-scaffold04020-abinit-gene-0.4, augustus_masked-scaffold04121-abinit-gene-0.4, augustus_masked-scaffold04128-abinit-gene-0.0, augustus_masked-scaffold04241-abinit-gene-0.3, augustus_masked-scaffold04241-abinit-gene-0.6, augustus_masked-scaffold04258-abinit-gene-0.6, augustus_masked-scaffold04287-abinit-gene-0.3, augustus_masked-scaffold04386-abinit-gene-0.3, augustus_masked-scaffold04397-abinit-gene-0.5, augustus_masked-scaffold04433-abinit-gene-0.4, augustus_masked-scaffold04477-abinit-gene-0.4, augustus_masked-scaffold04491-abinit-gene-0.5, augustus_masked-scaffold04496-abinit-gene-0.4, augustus_masked-scaffold04499-abinit-gene-0.2, augustus_masked-scaffold04602-abinit-gene-0.6, augustus_masked-scaffold04611-abinit-gene-0.5, augustus_masked-scaffold04738-abinit-gene-0.4, augustus_masked-scaffold04752-abinit-gene-0.2,
augustus_masked-scaffold04799-abinit-gene-0.1, augustus_masked-scaffold04813-abinit-gene-0.5, augustus_masked-scaffold04832-abinit-gene-0.2, augustus_masked-scaffold04837-abinit-gene-0.4, augustus_masked-scaffold04861-abinit-gene-0.2, augustus_masked-scaffold04895-abinit-gene-0.1, augustus_masked-scaffold04905-abinit-gene-0.3, augustus_masked-scaffold04938-abinit-gene-0.2, augustus_masked-scaffold04948-abinit-gene-0.0, augustus_masked-scaffold04987-abinit-gene-0.1, augustus_masked-scaffold05044-abinit-gene-0.1, augustus_masked-scaffold05058-abinit-gene-0.7, augustus_masked-scaffold05119-abinit-gene-0.4, augustus_masked-scaffold05211-abinit-gene-0.5, augustus_masked-scaffold05213-abinit-gene-0.6, augustus_masked-scaffold05217-abinit-gene-0.4, augustus_masked-scaffold05238-abinit-gene-0.3, augustus_masked-scaffold05241-abinit-gene-0.6, augustus_masked-scaffold05278-abinit-gene-0.3, augustus_masked-scaffold05358-abinit-gene-0.3, augustus_masked-scaffold05386-abinit-gene-0.2, augustus_masked-scaffold05415-abinit-gene-0.3, augustus_masked-scaffold05509-abinit-gene-0.6, augustus_masked-scaffold05616-abinit-gene-0.0, augustus_masked-scaffold05623-abinit-gene-0.3,
augustus_masked-scaffold05668-abinit-gene-0.2, augustus_masked-scaffold05670-abinit-gene-0.1, augustus_masked-scaffold05690-abinit-gene-0.1, augustus_masked-scaffold05692-abinit-gene-0.4, augustus_masked-scaffold05722-abinit-gene-0.1, augustus_masked-scaffold05724-abinit-gene-0.2, augustus_masked-scaffold05735-abinit-gene-0.1, augustus_masked-scaffold05750-abinit-gene-0.6, augustus_masked-scaffold05793-abinit-gene-0.4, augustus_masked-scaffold05822-abinit-gene-0.0, augustus_masked-scaffold05823-abinit-gene-0.0, augustus_masked-scaffold05852-abinit-gene-0.0, augustus_masked-scaffold05925-abinit-gene-0.2, augustus_masked-scaffold05949-abinit-gene-0.0, augustus_masked-scaffold05992-abinit-gene-0.4, augustus_masked-scaffold06018-abinit-gene-0.1, augustus_masked-scaffold06095-abinit-gene-0.0, augustus_masked-scaffold06109-abinit-gene-0.1, augustus_masked-scaffold06110-abinit-gene-0.2, augustus_masked-scaffold06169-abinit-gene-0.4, augustus_masked-scaffold06178-abinit-gene-0.1, augustus_masked-scaffold06202-abinit-gene-0.3, augustus_masked-scaffold06236-abinit-gene-0.3, augustus_masked-scaffold06239-abinit-gene-0.0, augustus_masked-scaffold06241-abinit-gene-0.3,
augustus_masked-scaffold06339-abinit-gene-0.3, augustus_masked-scaffold06372-abinit-gene-0.0, augustus_masked-scaffold06383-abinit-gene-0.0, augustus_masked-scaffold06396-abinit-gene-0.2, augustus_masked-scaffold06416-abinit-gene-0.3, augustus_masked-scaffold06436-abinit-gene-0.1, augustus_masked-scaffold06454-abinit-gene-0.3, augustus_masked-scaffold06455-abinit-gene-0.2, augustus_masked-scaffold06470-abinit-gene-0.2, augustus_masked-scaffold06497-abinit-gene-0.3, augustus_masked-scaffold06547-abinit-gene-0.6, augustus_masked-scaffold06704-abinit-gene-0.2, augustus_masked-scaffold06740-abinit-gene-0.0, augustus_masked-scaffold06755-abinit-gene-0.0, augustus_masked-scaffold06785-abinit-gene-0.3, augustus_masked-scaffold06796-abinit-gene-0.2, augustus_masked-scaffold06917-abinit-gene-0.2, augustus_masked-scaffold06962-abinit-gene-0.0, augustus_masked-scaffold06991-abinit-gene-0.4, augustus_masked-scaffold07008-abinit-gene-0.1, augustus_masked-scaffold07071-abinit-gene-0.0, augustus_masked-scaffold07125-abinit-gene-0.1, augustus_masked-scaffold07160-abinit-gene-0.2, augustus_masked-scaffold07254-abinit-gene-0.3, augustus_masked-scaffold07309-abinit-gene-0.0,
augustus_masked-scaffold07503-abinit-gene-0.2, augustus_masked-scaffold07503-abinit-gene-0.3, augustus_masked-scaffold07542-abinit-gene-0.0, augustus_masked-scaffold07644-abinit-gene-0.1, augustus_masked-scaffold07666-abinit-gene-0.0, augustus_masked-scaffold07701-abinit-gene-0.0, augustus_masked-scaffold07847-abinit-gene-0.1, augustus_masked-scaffold07955-abinit-gene-0.1, augustus_masked-scaffold07974-abinit-gene-0.0, augustus_masked-scaffold07992-abinit-gene-0.7, augustus_masked-scaffold08100-abinit-gene-0.0, augustus_masked-scaffold08196-abinit-gene-0.2, augustus_masked-scaffold08224-abinit-gene-0.2, augustus_masked-scaffold08231-abinit-gene-0.4, augustus_masked-scaffold08328-abinit-gene-0.0, augustus_masked-scaffold08375-abinit-gene-0.1, augustus_masked-scaffold08506-abinit-gene-0.2, augustus_masked-scaffold08512-abinit-gene-0.1, augustus_masked-scaffold08673-abinit-gene-0.5, augustus_masked-scaffold08702-abinit-gene-0.2, augustus_masked-scaffold08721-abinit-gene-0.0, augustus_masked-scaffold08926-abinit-gene-0.4, augustus_masked-scaffold08962-abinit-gene-0.1, augustus_masked-scaffold08970-abinit-gene-0.0, augustus_masked-scaffold09018-abinit-gene-0.0,
augustus_masked-scaffold09224-abinit-gene-0.0, augustus_masked-scaffold09315-abinit-gene-0.1, augustus_masked-scaffold09384-abinit-gene-0.0, augustus_masked-scaffold09401-abinit-gene-0.1, augustus_masked-scaffold09417-abinit-gene-0.0, augustus_masked-scaffold09422-abinit-gene-0.1, augustus_masked-scaffold09453-abinit-gene-0.3, augustus_masked-scaffold09566-abinit-gene-0.1, augustus_masked-scaffold09572-abinit-gene-0.0, augustus_masked-scaffold09723-abinit-gene-0.0, augustus_masked-scaffold09728-abinit-gene-0.1, augustus_masked-scaffold09769-abinit-gene-0.0, augustus_masked-scaffold09815-abinit-gene-0.2, augustus_masked-scaffold09832-abinit-gene-0.1, augustus_masked-scaffold09978-abinit-gene-0.2, augustus_masked-scaffold09988-abinit-gene-0.0, augustus_masked-scaffold10147-abinit-gene-0.1, augustus_masked-scaffold10461-abinit-gene-0.0, augustus_masked-scaffold10567-abinit-gene-0.1, augustus_masked-scaffold10729-abinit-gene-0.4, augustus_masked-scaffold10851-abinit-gene-0.3, augustus_masked-scaffold10917-abinit-gene-0.1, augustus_masked-scaffold11049-abinit-gene-0.0, augustus_masked-scaffold11204-abinit-gene-0.0, augustus_masked-scaffold11319-abinit-gene-0.0,
augustus_masked-scaffold11358-abinit-gene-0.3, augustus_masked-scaffold11366-abinit-gene-0.1, augustus_masked-scaffold11415-abinit-gene-0.0, augustus_masked-scaffold11862-abinit-gene-0.1, augustus_masked-scaffold12120-abinit-gene-0.1, augustus_masked-scaffold12145-abinit-gene-0.0, augustus_masked-scaffold12189-abinit-gene-0.0, augustus_masked-scaffold12212-abinit-gene-0.1, augustus_masked-scaffold12334-abinit-gene-0.0, augustus_masked-scaffold12341-abinit-gene-0.0, augustus_masked-scaffold12357-abinit-gene-0.0, augustus_masked-scaffold12473-abinit-gene-0.0, augustus_masked-scaffold12502-abinit-gene-0.1, augustus_masked-scaffold12505-abinit-gene-0.0, augustus_masked-scaffold12617-abinit-gene-0.1, augustus_masked-scaffold12861-abinit-gene-0.2, augustus_masked-scaffold12868-abinit-gene-0.1, augustus_masked-scaffold12998-abinit-gene-0.3, augustus_masked-scaffold13059-abinit-gene-0.2, augustus_masked-scaffold13221-abinit-gene-0.1, augustus_masked-scaffold13824-abinit-gene-0.1, augustus_masked-scaffold13842-abinit-gene-0.0, augustus_masked-scaffold13889-abinit-gene-0.2, augustus_masked-scaffold13958-abinit-gene-0.4, augustus_masked-scaffold14081-abinit-gene-0.3,
augustus_masked-scaffold14117-abinit-gene-0.3, augustus_masked-scaffold14143-abinit-gene-0.0, augustus_masked-scaffold14461-abinit-gene-0.1, augustus_masked-scaffold14477-abinit-gene-0.3, augustus_masked-scaffold14507-abinit-gene-0.0, augustus_masked-scaffold14610-abinit-gene-0.0, augustus_masked-scaffold14712-abinit-gene-0.0, augustus_masked-scaffold14876-abinit-gene-0.0, augustus_masked-scaffold14943-abinit-gene-0.0, augustus_masked-scaffold14957-abinit-gene-0.2, augustus_masked-scaffold15079-abinit-gene-0.2, augustus_masked-scaffold15089-abinit-gene-0.0, augustus_masked-scaffold15171-abinit-gene-0.1, augustus_masked-scaffold15460-abinit-gene-0.1, augustus_masked-scaffold15620-abinit-gene-0.0, augustus_masked-scaffold15656-abinit-gene-0.0, augustus_masked-scaffold15683-abinit-gene-0.0, augustus_masked-scaffold15715-abinit-gene-0.0, augustus_masked-scaffold15757-abinit-gene-0.1, augustus_masked-scaffold16070-abinit-gene-0.0, augustus_masked-scaffold16217-abinit-gene-0.3, augustus_masked-scaffold16222-abinit-gene-0.2, augustus_masked-scaffold16667-abinit-gene-0.0, augustus_masked-scaffold16692-abinit-gene-0.0, augustus_masked-scaffold16871-abinit-gene-0.0,
augustus_masked-scaffold16878-abinit-gene-0.0, augustus_masked-scaffold17073-abinit-gene-0.1, augustus_masked-scaffold17560-abinit-gene-0.0, augustus_masked-scaffold17760-abinit-gene-0.0, augustus_masked-scaffold17858-abinit-gene-0.0, augustus_masked-scaffold18042-abinit-gene-0.1, augustus_masked-scaffold18080-abinit-gene-0.1, augustus_masked-scaffold18289-abinit-gene-0.0, augustus_masked-scaffold18361-abinit-gene-0.0, augustus_masked-scaffold18797-abinit-gene-0.0, augustus_masked-scaffold18864-abinit-gene-0.0, augustus_masked-scaffold19489-abinit-gene-0.0, augustus_masked-scaffold19636-abinit-gene-0.0, augustus_masked-scaffold19861-abinit-gene-0.1, augustus_masked-scaffold19923-abinit-gene-0.0, augustus_masked-scaffold20177-abinit-gene-0.0, augustus_masked-scaffold20447-abinit-gene-0.0, augustus_masked-scaffold20672-abinit-gene-0.0, augustus_masked-scaffold20682-abinit-gene-0.1, augustus_masked-scaffold20756-abinit-gene-0.2, augustus_masked-scaffold21547-abinit-gene-0.0, augustus_masked-scaffold21811-abinit-gene-0.0, augustus_masked-scaffold22073-abinit-gene-0.1, augustus_masked-scaffold22320-abinit-gene-0.1, augustus_masked-scaffold22480-abinit-gene-0.0,
augustus_masked-scaffold22753-abinit-gene-0.1, augustus_masked-scaffold22898-abinit-gene-0.0, augustus_masked-scaffold22926-abinit-gene-0.1, augustus_masked-scaffold23018-abinit-gene-0.0, augustus_masked-scaffold23033-abinit-gene-0.0, augustus_masked-scaffold23109-abinit-gene-0.1, augustus_masked-scaffold23114-abinit-gene-0.0, augustus_masked-scaffold23202-abinit-gene-0.0, augustus_masked-scaffold23253-abinit-gene-0.1, augustus_masked-scaffold23944-abinit-gene-0.0, augustus_masked-scaffold23949-abinit-gene-0.0, augustus_masked-scaffold25000-abinit-gene-0.1, augustus_masked-scaffold25103-abinit-gene-0.1, augustus_masked-scaffold25567-abinit-gene-0.0, augustus_masked-scaffold25581-abinit-gene-0.0, augustus_masked-scaffold25744-abinit-gene-0.0, augustus_masked-scaffold25822-abinit-gene-0.0, augustus_masked-scaffold26388-abinit-gene-0.0, augustus_masked-scaffold27205-abinit-gene-0.1, augustus_masked-scaffold29287-abinit-gene-0.0, augustus_masked-scaffold30119-abinit-gene-0.0, augustus_masked-scaffold32745-abinit-gene-0.0, augustus_masked-scaffold33676-abinit-gene-0.0, augustus_masked-scaffold33771-abinit-gene-0.0, augustus_masked-scaffold33950-abinit-gene-0.0,
augustus_masked-scaffold34783-abinit-gene-0.0, augustus_masked-scaffold36036-abinit-gene-0.0, augustus_masked-scaffold36235-abinit-gene-0.0, augustus_masked-scaffold36348-abinit-gene-0.0, augustus_masked-scaffold37032-abinit-gene-0.0, augustus_masked-scaffold39092-abinit-gene-0.1, augustus_masked-scaffold39784-abinit-gene-0.1, g10014, g10023, g10030, g1007, g10085, g10116, g10124, g10127, g10169, g10230, g10266, g10278, g10300, g10310, g10314, g10323, g10335, g10336,
g10337, g10340, g10514, g10545, g10549, g10550, g10626, g10635, g10651, g10660, g10715, g10718, g108, g10809, g10829, g10869, g1088, g10894, g10920, g10931, g10948, g10976, g10977, g10993, g110,
g11003, g11021, g11022, g11030, g11082, g11098, g11111, g11172, g11194, g11210, g11231, g11258, g11303, g11343, g11378, g11468, g11470, g11502, g11504, g11529, g11533, g11535, g11588, g11609, g1167,
g11700, g11775, g11776, g11786, g11787, g11788, g11795, g118, g11804, g11839, g11845, g11890, g11927, g11938, g11944, g11949, g11970, g11977, g11988, g11989, g11992, g11996, g12020, g12027, g12056,
g12103, g12122, g12146, g12147, g1215, g12162, g12175, g12176, g12197, g12199, g122, g1221, g12210, g12213, g12268, g12303, g12304, g12312, g12366, g12367, g12408, g12427, g12450, g12458, g12462,
g12469, g1248, g12523, g12524, g12532, g12534, g12551, g12555, g12579, g12587, g12596, g12649, g1265, g12650, g12673, g12675, g1268, g12691, g12709, g12716, g12730, g12742, g12800, g12809, g12817,
g12819, g1282, g12829, g12839, g12845, g12857, g12877, g12910, g12962, g12977, g12998, g13002, g13045, g1305, g13058, g13085, g13134, g13150, g13159, g13162, g13175, g13206, g1324, g13257, g13261,
g13265, g13290, g13300, g13305, g13313, g13333, g13347, g13366, g13383, g13387, g13391, g13397, g13413, g13416, g13419, g13420, g13446, g13465, g1347, g1348, g13496, g1350, g13537, g13549, g13596,
g136, g13600, g13602, g13616, g1363, g13646, g13652, g13657, g13672, g13689, g13690, g13696, g13741, g13742, g13766, g13787, g13788, g138, g13801, g13827, g13838, g13847, g13863, g13874, g13894,
g13901, g13909, g13913, g13950, g13953, g13955, g14002, g14020, g14034, g14045, g14068, g14115, g1413, g14135, g14149, g14152, g1418, g14194, g14203, g14219, g14220, g14221, g1426, g1427, g1430,
g14311, g14327, g14340, g14357, g14358, g14359, g14403, g14419, g14447, g1446, g1447, g14511, g14526, g14527, g14532, g1457, g14608, g1462, g14640, g14657, g1467, g14724, g14725, g14773, g14782,
g14851, g14853, g1488, g1489, g14895, g1493, g14965, g14967, g14976, g15064, g1507, g15073, g15081, g15091, g15130, g15139, g15143, g15150, g15155, g15158, g15175, g15250, g15278, g15285, g15296,
g15309, g15329, g15333, g15362, g15386, g15475, g15482, g15489, g15505, g15539, g15573, g15589, g15606, g15643, g15657, g15674, g15707, g15714, g15720, g15755, g15769, g15805, g15837, g15845, g15863,
g15890, g15894, g15983, g16015, g1602, g16031, g16039, g1606, g16082, g16087, g16092, g1610, g16105, g1611, g16111, g16118, g1614, g16148, g16153, g1616, g16166, g16188, g16202, g16211, g16212,
g16264, g16294, g1630, g16316, g16349, g16352, g1638, g16399, g16424, g16437, g16476, g16489, g16500, g16510, g16514, g16532, g16551, g1657, g16575, g16583, g16698, g16748, g16773, g16792, g16806,
g16815, g1682, g16820, g16821, g16824, g16877, g16894, g16912, g16915, g16918, g16932, g16947, g16958, g16966, g1698, g17012, g17046, g17061, g17076, g17093, g17105, g1715, g17152, g17163, g17202,
g17208, g17238, g1727, g17275, g17277, g17284, g17287, g17288, g17291, g1730, g17301, g17329, g17343, g1736, g1737, g17383, g1739, g17392, g17399, g17483, g17531, g17540, g17545, g17558, g17562,
g17577, g17599, g17636, g17640, g17647, g17660, g17750, g17796, g17878, g17884, g17892, g17896, g17902, g17939, g17946, g18041, g18043, g1806, g18109, g18125, g18128, g18138, g18212, g18215, g18224,
g18228, g18231, g18239, g18249, g18289, g18308, g1832, g1834, g18356, g18359, g18367, g18380, g18415, g18420, g18429, g18439, g1844, g18453, g18504, g18544, g18568, g18590, g18593, g18598, g18613
